A KEGG organism pathway
Organism: Kryptolebias marmoratus (mangrove rivulus) (Eukaryotes > Animals > Fishes > other Teleostei)
Genes are placed on KEGG's reference pathway by orthology. The organism may not use every step.

Interactions and regulation (reference wiring, genes placed by orthology)
  L-Leucine inhibits sesn2.
  sesn2 inhibits mios group (mios, seh1l, wdr24, wdr59, sec13).
  mios group inhibits depdc5/nprl2/nprl3.
  depdc5/nprl2/nprl3 inhibits rraga.
  rraga binds rragca/108249593 [RRAGC_D].
  L-Arginine inhibits castor1.
  castor1 inhibits mios group.
  castor1 binds castor2.
  slc7a5/108236839 [SLC7A5] binds slc3a2a/108240952 [SLC3A2]/108249617 [SLC3A2].
  AMP activates prkaa1/prkaa2.
  prkaa1/prkaa2 activates the complex of tsc1b/tsc1a/tsc2 + tbc1d7 by phosphorylation.
  prkaa1/prkaa2 inhibits mtor by phosphorylation.
  The complex of tsc1b/tsc1a/tsc2 + tbc1d7 inhibits 108228641 [RHEB].
  108228641 [RHEB] activates mtor.
  mtor binds mlst8, telo2, rptor and tti1.
  mtor activates clip1a/clip1b, grb10b/108238714 [GRB10], lpin2 group (lpin2, lpin1a, lpin1b, 108230461 [LPIN], zgc:123305) and rps6kb1a/108238123 [RPS6KB]/108247815 [RPS6KB] by phosphorylation.
  mtor inhibits ulk1b/ulk1a/ulk2 and 108232646 [EIF4EBP1]/108234456 [EIF4EBP1] by phosphorylation.
  telo2 binds tti1.
  108232646 [EIF4EBP1]/108234456 [EIF4EBP1] inhibits eif4ea group (eif4ea, eif4e2, eif4eb, eif4e1c).
  rps6kb1a/108238123 [RPS6KB]/108247815 [RPS6KB] activates eif4ba and rps6 by phosphorylation.
  The complex of stk11 + strada/stradb + cab39l1/cab39l/cab39 activates prkaa1/prkaa2 by phosphorylation.
  slc38a9 activates lamtor1 group (lamtor1, lamtor2, lamtor3, lamtor4, lamtor5).
  lamtor1 group activates the complex of rraga + rragca/108249593 [RRAGC_D].
  The complex of rraga + rragca/108249593 [RRAGC_D] activates mtor.
  atp6v1ab group (atp6v1ab, atp6v1b2a, atp6v1b2b, atp6v1c1b, atp6v1c2, atp6v1d, atp6v1e1b, atp6v1e1a, atp6v1g1, atp6v1h, 108236878 [ATPeV1A], 108234181 [ATPeV1C]) activates lamtor1 group.
  fnip1 binds flcn.
  The complex of flcn + fnip1 activates the complex of rraga + rragca/108249593 [RRAGC_D].
  skp2 inhibits rraga by ubiquitination.
  rnf152 inhibits rraga by ubiquitination.
  wnt1 group (wnt1, wnt2ba, wnt2, wnt3a, wnt3, wnt4b, wnt4, wnt5b, wnt5a, wnt6b, wnt7bb, wnt8b, wnt9a, wnt9b, wnt10b, wnt10a, wnt11, wnt16, 108235165 [WNT2], 108232149 [WNT7], 108240993 [WNT7], 108249723 [WNT7], 108245806 [WNT8], 108245811 [WNT8]) activates the complex of fzd1 group (fzd1, fzd2, fzd3a, fzd4, fzd8a, fzd9b, fzd10, 108228356 [FZD1_7], 108240437 [FZD1_7], 108237404 [FZD3], 108246153 [FZD5_8], 108234227 [FZD6]) + lrp6/lrp5/108229717 [LRP5_6].
  The complex of fzd1 group + lrp6/lrp5/108229717 [LRP5_6] activates 108239415 [DVL].
  108239415 [DVL] inhibits gsk3ba.
  gsk3ba activates the complex of tsc1b/tsc1a/tsc2 + tbc1d7 by phosphorylation.
  tnfa activates tnfrsf1a/si:ch211-112c15.8.
  tnfrsf1a/si:ch211-112c15.8 activates ikbkb.
  ikbkb inhibits the complex of tsc1b/tsc1a/tsc2 + tbc1d7 by phosphorylation.
  fzd1 group binds lrp6/lrp5/108229717 [LRP5_6].
  ddit4/108243633 [DDIT4] activates the complex of tsc1b/tsc1a/tsc2 + tbc1d7.
  deptor/si:dkeyp-97e7.9 inhibits mtor.
  ptenb/108245338 [PTEN] inhibits Phosphatidylinositol-3,4,5-trisphosphate by phosphorylation.
  Phosphatidylinositol-3,4,5-trisphosphate activates pdpk1b.
  pdpk1b activates akt1 group (akt1, akt2, akt3a, akt3b) by phosphorylation.
  akt1 group activates 108234021 [IKBKA]/108250658 [IKBKA].
  akt1 group inhibits akt1s1 and the complex of tsc1b/tsc1a/tsc2 + tbc1d7 by phosphorylation.
  akt1s1 inhibits rptor and mtor.
  108234021 [IKBKA]/108250658 [IKBKA] activates mtor by phosphorylation.
  mtor binds 108236557 [RICTOR].
  mtor activates rhoab group (rhoab, 108235226 [RHOA], 108235231 [RHOA], 108235763 [RHOA], 108249419 [RHOA]), prkcab group (prkcab, prkcaa, prkcbb, prkcg, 108230652 [PRKCB]) and sgk2b/sgk1/si:ch211-195b13.1 by phosphorylation.
  108236557 [RICTOR] binds mapkap1 and prr5a/108235102 [PRR5].
  igf1 group (igf1, insb, ins, 108228312 [IGF1], 108238926 [INS]) activates igf1ra group (igf1ra, igf1rb, insrb, insra).
  igf1ra group activates grb2b and si:ch73-335l21.1/si:ch211-284e13.4.
  grb2b activates sos2/108250452 [SOS].
  sos2/108250452 [SOS] activates kras/108239982 [HRAS]/zgc:55558.
  kras/108239982 [HRAS]/zgc:55558 activates braf/raf1a.
  braf/raf1a activates map2k1/map2k2a by phosphorylation.
  map2k1/map2k2a activates mapk3/mapk1 by phosphorylation.
  mapk3/mapk1 activates rps6ka1 group (rps6ka1, rps6kal, rps6ka3b, 108250473 [RPS6KA]) by phosphorylation.
  mapk3/mapk1 inhibits the complex of tsc1b/tsc1a/tsc2 + tbc1d7 by phosphorylation.
  rps6ka1 group inhibits the complex of tsc1b/tsc1a/tsc2 + tbc1d7 by phosphorylation.
  si:ch73-335l21.1/si:ch211-284e13.4 activates pik3cd group (pik3cd, pik3cb, pik3r2, pik3r3b, pik3r1, 108238323 [PIK3CA_B_D], 108238424 [PIK3CA_B_D], zgc:158659, 108234365 [PIK3R1_2_3], 108238336 [PIK3R1_2_3], 108245882 [PIK3R1_2_3]) by phosphorylation.
  pik3cd group activates Phosphatidylinositol-3,4,5-trisphosphate.
  pik3cd group activates mtor by phosphorylation.
  grb10b/108238714 [GRB10] inhibits igf1ra group.
  rps6kb1a/108238123 [RPS6KB]/108247815 [RPS6KB] inhibits si:ch73-335l21.1/si:ch211-284e13.4 by phosphorylation.

Genes
  wnt2ba (108231486): wingless-type MMTV integration site family, member 2Ba [K00182]
  108235165: protein Wnt-2b-A [K00182]
  wnt2 (108250227): protein Wnt-2 [K00182]
  wnt3a (108241634): protein Wnt-3a [K00312]
  wnt3 (108249203): proto-oncogene Wnt-3 [K00312]
  wnt4b (108235425): wingless-type MMTV integration site family, member 4b isoform X1 [K00408]
  wnt4 (108248640): protein Wnt-4a [K00408]
  wnt5b (108235105): protein Wnt-5b isoform X1 [K00444]
  wnt5a (108235134): protein Wnt-5a [K00444]
  wnt6b (108238486): protein Wnt-6 [K00445]
  108232149: protein Wnt-7a [K00572]
  108240993: protein Wnt-7b [K00572]
  wnt7bb (108246614): protein Wnt-7b isoform X1 [K00572]
  108249723: protein Wnt-7a [K00572]
  wnt8b (108242552): protein Wnt-8b [K00714]
  108245806: protein Wnt-8a-like [K00714]
  108245811: protein Wnt-8a-like [K00714]
  pik3cd (108236692): phosphatidylinositol 4,5-bisphosphate 3-kinase catalytic subunit delta isoform [K00922; EC 2.7.1.153]
  108238323: phosphatidylinositol 4,5-bisphosphate 3-kinase catalytic subunit alpha isoform [K00922; EC 2.7.1.153]
  108238424: phosphatidylinositol 4,5-bisphosphate 3-kinase catalytic subunit alpha isoform [K00922; EC 2.7.1.153]
  pik3cb (108239366): phosphatidylinositol 4,5-bisphosphate 3-kinase catalytic subunit beta isoform [K00922; EC 2.7.1.153]
  zgc:158659 (108248584): phosphatidylinositol 4,5-bisphosphate 3-kinase catalytic subunit alpha isoform [K00922; EC 2.7.1.153]
  wnt9a (108241624): protein Wnt-9a [K01064]
  wnt9b (108246125): protein Wnt-9b [K01064]
  ptenb (108229273): phosphatidylinositol 3,4,5-trisphosphate 3-phosphatase and dual-specificity protein phosphatase PTEN [K01110; EC 3.1.3.16, 3.1.3.48, 3.1.3.67]
  108245338: phosphatidylinositol 3,4,5-trisphosphate 3-phosphatase and dual-specificity protein phosphatase PTEN isoform X1 [K01110; EC 3.1.3.16, 3.1.3.48, 3.1.3.67]
  wnt10b (108235197): protein Wnt-10b [K01357]
  wnt10a (108238564): protein Wnt-10a [K01357]
  wnt11 (108244722): protein Wnt-11 [K01384]
  wnt16 (108248428): protein Wnt-16 [K01558]
  atp6v1h (108232937): V-type H+-transporting ATPase subunit H [K02144]
  atp6v1ab (108230230): V-type proton ATPase catalytic subunit A [K02145; EC 7.1.2.2]
  108236878: V-type proton ATPase catalytic subunit A-like [K02145; EC 7.1.2.2]
  atp6v1b2a (108239171): V-type H+-transporting ATPase subunit B [K02147]
  atp6v1b2b (108242569): V-type H+-transporting ATPase subunit B [K02147]
  108234181: V-type H+-transporting ATPase subunit C [K02148]
  atp6v1c1b (108237864): V-type H+-transporting ATPase subunit C [K02148]
  atp6v1c2 (108245084): V-type H+-transporting ATPase subunit C [K02148]
  atp6v1d (108233517): V-type H+-transporting ATPase subunit D [K02149]
  atp6v1e1b (108233293): V-type H+-transporting ATPase subunit E [K02150]
  atp6v1e1a (108237511): V-type H+-transporting ATPase subunit E [K02150]
  atp6v1g1 (108229117): V-type H+-transporting ATPase subunit G [K02152]
  fzd2 (108243766): frizzled-2 [K02235]
  fzd3a (108231821): frizzled-3a isoform X2 [K02329]
  108237404: frizzled-3-like isoform X1 [K02329]
  108239415: segment polarity protein dishevelled homolog DVL-3 [K02353]
  fzd4 (108244650): frizzled-4 [K02354]
  108246153: frizzled-8 [K02375]
  fzd8a (108248763): frizzled-8a [K02375]
  108234227: frizzled-6 [K02376]
  108228356: frizzled-7-A-like [K02432]
  108240437: frizzled-7-A-like [K02432]
  fzd1 (108248919): frizzled-1 [K02432]
  108234365: phosphatidylinositol 3-kinase regulatory subunit gamma isoform X1 [K02649]
  108238336: phosphatidylinositol 3-kinase regulatory subunit gamma isoform X1 [K02649]
  pik3r2 (108244850): phosphatidylinositol 3-kinase regulatory subunit beta [K02649]
  108245882: phosphatidylinositol 3-kinase regulatory subunit alpha [K02649]
  pik3r3b (108247561): phosphoinositide-3-kinase, regulatory subunit 3b (gamma) isoform X1 [K02649]
  pik3r1 (108250884): phosphatidylinositol 3-kinase regulatory subunit alpha isoform X1 [K02649]
  prkcab (108239241): protein kinase C alpha type isoform X1 [K02677; EC 2.7.11.13]
  prkcaa (108247229): protein kinase C, alpha, a isoform X1 [K02677; EC 2.7.11.13]
  108239982: GTPase HRas [K02833]
  fzd9b (108240457): frizzled-9b [K02842]
  fzd10 (108247298): frizzled-10 [K02842]
  rps6 (108231504): small subunit ribosomal protein S6e [K02991]
  108229717: low density lipoprotein receptor-related protein 5/6 [K03068]
  lrp6 (108229742): low density lipoprotein receptor-related protein 5/6 [K03068]
  lrp5 (108246393): low density lipoprotein receptor-related protein 5/6 [K03068]
  gsk3ba (108232478): glycogen synthase kinase-3 beta isoform X1 [K03083; EC 2.7.11.26]
  sos2 (108233978): son of sevenless [K03099]
  108250452: son of sevenless [K03099]
  tnfa (108248581): tumor necrosis factor a (TNF superfamily, member 2) [K03156]
  tnfrsf1a (108235424): tumor necrosis factor receptor superfamily member 1A [K03158]
  si:ch211-112c15.8 (108236809): tumor necrosis factor receptor superfamily member 1A isoform X1 [K03158]
  wnt1 (108235196): protein Wnt-1 [K03209]
  eif4ba (108239878): eukaryotic translation initiation factor 4Ba isoform X1 [K03258]
  eif4ea (108236682): eukaryotic translation initiation factor 4E-1A [K03259]
  eif4e2 (108239560): eukaryotic translation initiation factor 4E type 2 isoform X1 [K03259]
  eif4eb (108241730): eukaryotic translation initiation factor 4eb [K03259]
  eif4e1c (108243052): eukaryotic translation initiation factor 4E family member 1c isoform X1 [K03259]
  skp2 (108228591): S-phase kinase-associated protein 2 isoform X2 [K03875]
  grb2b (108236256): growth factor receptor-bound protein 2 [K04364]
  braf (108241884): serine/threonine-protein kinase B-raf [K04365; EC 2.7.11.1]
  raf1a (108232050): raf-1 proto-oncogene, serine/threonine kinase a isoform X1 [K04366; EC 2.7.11.1]
  map2k1 (108230045): dual specificity mitogen-activated protein kinase kinase 1 [K04368; EC 2.7.12.2]
  map2k2a (108230840): dual specificity mitogen-activated protein kinase kinase 2a [K04369; EC 2.7.12.2]
  lamtor3 (108245021): ragulator complex protein LAMTOR3 [K04370]
  mapk3 (108242980): mitogen-activated protein kinase 3 [K04371; EC 2.7.11.24]
  mapk1 (108244549): mitogen-activated protein kinase 1 [K04371; EC 2.7.11.24]
  rps6ka1 (108236745): ribosomal protein S6 kinase alpha-1 isoform X1 [K04373; EC 2.7.11.1]
  rps6kal (108237995): ribosomal protein S6 kinase alpha-6 isoform X1 [K04373; EC 2.7.11.1]
  108250473: ribosomal protein S6 kinase alpha-2-like [K04373; EC 2.7.11.1]
  rps6ka3b (108250624): ribosomal protein S6 kinase alpha-3 isoform X1 [K04373; EC 2.7.11.1]
  akt1 (108236811): RAC-alpha serine/threonine-protein kinase [K04456; EC 2.7.11.1]
  akt2 (108238174): RAC-beta serine/threonine-protein kinase [K04456; EC 2.7.11.1]
  akt3a (108244154): RAC-gamma serine/threonine-protein kinase isoform X1 [K04456; EC 2.7.11.1]
  akt3b (108246299): RAC-gamma serine/threonine-protein kinase [K04456; EC 2.7.11.1]
  108234021: inhibitor of nuclear factor kappa-B kinase subunit alpha-like [K04467; EC 2.7.11.10]
  108250658: inhibitor of nuclear factor kappa-B kinase subunit alpha [K04467; EC 2.7.11.10]
  rhoab (108233110): rho-related GTP-binding protein RhoA-B [K04513]
  108235226: rho-related GTP-binding protein RhoC [K04513]
  108235231: rho-related GTP-binding protein RhoA-D [K04513]
  108235763: transforming protein RhoA [K04513]
  108249419: transforming protein RhoA-like [K04513]
  insb (108237967): insulin [K04526]
  108238926: insulin [K04526]
  ins (108250678): insulin [K04526]
  insrb (108230621): insulin receptor b [K04527; EC 2.7.10.1]
  insra (108232893): insulin receptor a isoform X1 [K04527; EC 2.7.10.1]
  108238123: ribosomal protein S6 kinase beta-1-like [K04688; EC 2.7.11.1]
  rps6kb1a (108246184): ribosomal protein S6 kinase beta-1 isoform X1 [K04688; EC 2.7.11.1]
  108247815: ribosomal protein S6 kinase beta-2-like [K04688; EC 2.7.11.1]
  igf1ra (108230129): insulin-like growth factor 1a receptor [K05087; EC 2.7.10.1]
  igf1rb (108243323): insulin-like growth factor 1b receptor [K05087; EC 2.7.10.1]
  108228312: insulin-like growth factor 1 [K05459]
  igf1 (108233311): insulin-like growth factor 1 [K05459]
  pdpk1b (108237196): 3-phosphoinositide-dependent protein kinase 1 isoform X2 [K06276; EC 2.7.11.1]
  slc3a2a (108234876): solute carrier family 3 member 2a [K06519]
  108240952: 4F2 cell-surface antigen heavy chain [K06519]
  108249617: 4F2 cell-surface antigen heavy chain [K06519]
  prkaa1 (108230880): 5'-AMP-activated protein kinase catalytic subunit alpha-1 [K07198; EC 2.7.11.31]
  prkaa2 (108243401): 5'-AMP-activated protein kinase catalytic subunit alpha-2 isoform X1 [K07198; EC 2.7.11.31]
  mtor (108233102): serine/threonine-protein kinase mTOR [K07203; EC 2.7.11.1]
  rptor (108248226): regulatory associated protein of mTOR [K07204]
  108232646: eukaryotic translation initiation factor 4E-binding protein 2-like [K07205]
  108234456: eukaryotic translation initiation factor 4E-binding protein 1 [K07205]
  tsc1b (108241421): tuberous sclerosis 1 [K07206]
  tsc1a (108248101): tuberous sclerosis 1 [K07206]
  tsc2 (108236362): tuberous sclerosis 2 [K07207]
  108228641: GTP-binding protein Rheb-like [K07208]
  ikbkb (108233707): inhibitor of nuclear factor kappa-B kinase subunit beta [K07209; EC 2.7.11.10]
  stk11 (108239546): serine/threonine-protein kinase STK11 [K07298; EC 2.7.11.1]
  kras (108239964): GTPase KRas isoform X1 [K07827]
  zgc:55558 (108243005): zgc:55558 [K07827]
  mlst8 (119616574): target of rapamycin complex subunit LST8 [K08266]
  108236557: rapamycin-insensitive companion of mTOR [K08267]
  ulk2 (108239360): serine/threonine-protein kinase ULK2 [K08269; EC 2.7.11.1]
  108243633: DNA-damage-inducible transcript 4 [K08270]
  ddit4 (108246620): DNA-damage-inducible transcript 4 [K08270]
  strada (108237756): STE20-related kinase adapter protein alpha [K08271]
  cab39l1 (108237999): calcium binding protein 39 [K08272]
  cab39l (108244128): calcium binding protein 39 [K08272]
  cab39 (108250377): calcium binding protein 39 [K08272]
  flcn (108235527): folliculin [K09594]
  clip1a (108234551): CAP-Gly domain-containing linker protein 1 [K10421]
  clip1b (108250497): CAP-Gly domain-containing linker protein 1 [K10421]
  telo2 (108237087): telomere length regulation protein [K11137]
  sgk2b (108241115): serine/threonine-protein kinase Sgk2b isoform X1 [K13302; EC 2.7.11.1]
  sgk1 (108242480): serine/threonine-protein kinase Sgk1 isoform X2 [K13302; EC 2.7.11.1]
  si:ch211-195b13.1 (108251730): STKc_SGK domain-containing protein isoform X1 [K13302; EC 2.7.11.1]
  slc7a5 (108228712): solute carrier family 7 (L-type amino acid transporter), member 5 [K13780]
  108236839: solute carrier family 7 (L-type amino acid transporter), member 5 [K13780]
  sec13 (108244898): protein SEC13 homolog [K14004]
  seh1l (108234233): nucleoporin SEH1 isoform X1 [K14299]
  slc38a9 (108242563): solute carrier family 38 (sodium-coupled neutral amino acid transporter), member 9 [K14995]
  rnf152 (108234691): E3 ubiquitin-protein ligase rnf152 [K15705; EC 2.3.2.27]
  108230461: phosphatidate phosphatase LPIN2 [K15728; EC 3.1.3.4]
  lpin2 (108232905): phosphatidate phosphatase LPIN2 isoform X1 [K15728; EC 3.1.3.4]
  lpin1a (108237375): phosphatidate phosphatase LPIN1 isoform X2 [K15728; EC 3.1.3.4]
  zgc:123305 (108239895): zgc:123305 isoform X4 [K15728; EC 3.1.3.4]
  lpin1b (108247688): phosphatidate phosphatase LPIN1 isoform X1 [K15728; EC 3.1.3.4]
  si:ch73-335l21.1 (108241811): insulin receptor substrate 1 [K16172]
  si:ch211-284e13.4 (108245231): insulin receptor substrate 1 [K16172]
  akt1s1 (108237767): proline-rich AKT1 substrate 1 [K16184]
  rraga (108247415): Ras-related GTP-binding protein A/B [K16185]
  rragca (108240375): Ras-related GTP-binding protein C/D [K16186]
  108249593: Ras-related GTP-binding protein C/D [K16186]
  lamtor5 (108236788): ragulator complex protein LAMTOR5 [K16344]
  stradb (108248686): STE20-related kinase adapter protein beta [K17532]
  108230652: protein kinase C beta type isoform X1 [K19662; EC 2.7.11.13]
  prkcbb (108236219): protein kinase C beta type isoform X1 [K19662; EC 2.7.11.13]
  prkcg (108235495): protein kinase C alpha type [K19663; EC 2.7.11.13]
  grb10b (108232318): growth factor receptor-bound protein 10 [K20064]
  108238714: growth factor receptor-bound protein 10 [K20064]
  sesn2 (108238310): sestrin 2 [K20394]
  tbc1d7 (108248368): TBC1 domain family member 7 [K20396]
  lamtor1 (108228373): ragulator complex protein LAMTOR1 [K20397]
  lamtor2 (108248878): ragulator complex protein LAMTOR2 [K20398]
  lamtor4 (108251753): ragulator complex protein LAMTOR4 [K20399]
  fnip1 (108238086): folliculin-interacting protein 1 [K20400]
  si:dkeyp-97e7.9 (108244388): DEP domain-containing mTOR-interacting protein [K20402]
  deptor (108249040): DEP domain-containing mTOR-interacting protein [K20402]
  tti1 (108233032): TELO2-interacting protein 1 [K20403]
  depdc5 (108249931): SEA/GATOR complex protein SEA1/DEPDC5 [K20404]
  nprl2 (108231157): nitrogen permease regulator 2 [K20405]
  nprl3 (108243674): nitrogen permease regulator 3 [K20406]
  mios (108243299): SEA/GATOR complex protein SEA4/MIOS [K20407]
  wdr24 (108237249): SEA/GATOR complex protein SEA2/WDR24 [K20408]
  wdr59 (108250144): SEA/GATOR complex protein SEA3/WDR59 [K20409]
  mapkap1 (108246464): target of rapamycin complex 2 subunit MAPKAP1/AVO1 [K20410]
  108235102: proline-rich protein 5 [K20411]
  prr5a (108239979): proline-rich protein 5 [K20411]
  ulk1b (108232687): serine/threonine-protein kinase ULK1 isoform X1 [K21357; EC 2.7.11.1]
  ulk1a (108247312): serine/threonine-protein kinase ULK1a isoform X1 [K21357; EC 2.7.11.1]
  castor1 (108246928): cytosolic arginine sensor for mTORC1 subunit 1 [K23080]
  castor2 (108243619): cytosolic arginine sensor for mTORC1 subunit 2 [K23081]

Name of this pathway: mTOR signaling pathway - Kryptolebias marmoratus (mangrove rivulus)
KEGG pathway kmr04150
Class: Environmental Information Processing > Signal transduction
